Oxalate degradation in Streptomyces antioxidans

Class: Metabolic intermediate degradation. Proteins placed by automatic annotation (unreviewed entries).

Sub-pathway: CO(2) and formate from oxalate
Step 1 of 2: formyl-CoA transferase (EC 2.8.3.16). Genes: frc (VT50_0209930, A0A1V4D8C8)
  formyl-CoA + oxalate = oxalyl-CoA + formate [RHEA:16545]
